A KEGG organism pathway
Organism: Paracoccus aerodenitrificans (Prokaryotes > Bacteria > Alphaproteobacteria > Paracoccus)
Genes are placed on KEGG's reference pathway by orthology. The organism may not use every step.

Interactions and regulation (reference wiring, genes placed by orthology):
  Key: -> activation, -| inhibition, => induced expression, =| repressed expression, --- binding, -+- dissociation, ..> indirect effect, -/- lost interaction, ... state change.
  PAE61_04160 [iscS] -> sseA
  PAE61_04160 [iscS] -> PAE61_16980 [tusA]
  moaD -> PAE61_02485 [MOCS2B]

Genes:
  PAE61_04160: aminotransferase class V-fold PLP-dependent enzyme [K04487; EC 2.8.1.7]
  sseA (PAE61_10650): 3-mercaptopyruvate sulfurtransferase [K01011; EC 2.8.1.1, 2.8.1.2]
  PAE61_16980: sulfurtransferase TusA family protein [K04085; EC 2.8.1.-]
  mnmA (PAE61_08485): tRNA 2-thiouridine(34) synthase MnmA [K00566; EC 2.8.1.13]
  PAE61_02485: molybdenum cofactor biosynthesis protein MoaE [K03635; EC 2.8.1.12]
  moaA (PAE61_12765): GTP 3',8-cyclase MoaA [K03639; EC 4.1.99.22]
  moaD (PAE61_02480): molybdopterin converting factor subunit 1 [K03636]
  moaC (PAE61_11830): cyclic pyranopterin monophosphate synthase MoaC [K03637; EC 4.6.1.17]
  mog (PAE61_16625): molybdopterin adenylyltransferase [K03831; EC 2.7.7.75]
  thiS (PAE61_04055): sulfur carrier protein ThiS [K03154]

This pathway is Sulfur relay system - Paracoccus aerodenitrificans.
KEGG pathway paez04122
Class: Genetic Information Processing > Folding, sorting and degradation
